Organism: Solanum lycopersicum
Source: MapMan bin assignment (PLAZA 5.0)

Genes assigned to this bin (1):
- LOC101263722 (preprotein translocase subunit SCY1, chloroplastic)

MapMan bin: Protein translocation > chloroplast > thylakoid membrane Sec1 translocation system > component SecY1
Identifier: 23.1.5.2
Parent bin: Protein translocation > chloroplast > thylakoid membrane Sec1 translocation system
